# A0A8I5ZV32
Organism: Rattus norvegicus (translated from human by orthology)
Identifier: A0A8I5ZV32

Regulation collected from pathway and interaction resources:
Prkca inhibits A0A8I5ZV32 [CA1, Cui2007, Wang; PMID 12890670, 9716136]
Signalling regulators without a cited paper, each activates A0A8I5ZV32: Edn1 [Wang]
A0A0G2JSI8 regulates transcription of A0A8I5ZV32 [HTRIdb; PMID 20610535]
Binding partners, no direction known: A0A8I5ZV32 [HINT, HPRD; PMID 11427893]